Protein translocation > peroxisome
Allium sativum, MapMan bin assignment (PLAZA 5.0)

Identifier: 23.4
Parent bin: Protein translocation
Child terms with annotated genes: Protein translocation > peroxisome > importomer translocation system (24); Protein translocation > peroxisome > PEX19 insertion system (8)

Protein translocation > peroxisome > importomer translocation system (24):
- Asa3G02330
- Asa8G03048
- Asa8G01830
- Asa1G02817
- Asa7G05683
- Asa1G04272
- Asa1G04612
- Asa6G03645
- Asa5G02301
- Asa7G05672
- Asa7G04197
- Asa3G00291
- Asa3G02929
- Asa6G05960
- Asa6G01392
- Asa1G02044
- Asa2G03663
- Asa4G06094
- Asa7G01161
- Asa2G04095
- Asa1G04611
- Asa8G00963
- Asa6G03644
- Asa1G04613

Protein translocation > peroxisome > PEX19 insertion system (8):
Asa1G02146, Asa8G05702, Asa7G03291, Asa8G02871, Asa0G04196, Asa6G03044, Asa7G03285, Asa2G05396
